A KEGG organism pathway
Organism: Vagococcus teuberi (Prokaryotes > Bacteria > Bacilli > Vagococcus)
Genes are placed on KEGG's reference pathway by orthology. The organism may not use every step.

[Reaction sequence 1]
1) L-Serine => O-Acetyl-L-serine. L-Serine + Acetyl-CoA <=> O-Acetyl-L-serine + CoA (R00586, EC 2.3.1.30). Catalysed by serine O-acetyltransferase: BHY08_09330.
2) O-Acetyl-L-serine + Hydrogen sulfide => L-Cysteine. O-Acetyl-L-serine + Hydrogen sulfide <=> L-Cysteine + Acetate (R00897, EC 2.5.1.47). Catalysed by cysteine synthase: BHY08_09325.

[Further reactions]
* 3'-Phosphoadenylyl sulfate => Adenylyl sulfate. 3'-Phosphoadenylyl sulfate + H2O <=> Adenylyl sulfate + Orthophosphate (R00508, EC 3.1.3.7). Catalysed by bifunctional oligoribonuclease and PAP phosphatase NrnA: BHY08_08545.

The pathway described above: Sulfur metabolism - Vagococcus teuberi
KEGG pathway vte00920
Class: Metabolism > Energy metabolism

[Modules complete in this genome]
* Cysteine biosynthesis, serine => cysteine (M00021)
